Biosynthesis of siderophore group nonribosomal peptides in Frankia symbiont subsp. Datisca glomerata
Subsystem of Path2Models BMID000000141038, a genome-scale metabolic model of Frankia symbiont subsp. Datisca glomerata. It holds 1 reaction and 1 gene.
The model assigns no subsystems; reactions are grouped by the KEGG pathway of their KEGG reaction, so a group may be only a fragment of its pathway. Arrows are two-way because the pipeline did not curate directions.

reaction | equation | compartment | EC | gene rule | PMID
MNXR3070_i: chorismate hydroxymutase | chorismate(2-) <-> isochorismate(2-) | intracellular | 5.4.4.2, 5.4.99.6 | MetaCyc_GHLT_2843_MONOMER | -